A KEGG organism pathway
Organism: Eubacterium limosum (Prokaryotes > Bacteria > Clostridia > Eubacterium)
Projected from a reference pathway through KEGG orthologs, so not all of it need apply to this organism.

[Reactions]
Chloroacetic acid => Glycolate. Chloroacetic acid + H2O <=> Glycolate + Hydrochloric acid (R05287, EC 3.8.1.2). Catalysed by 2-haloacid dehalogenase: B2M23_17555.
Acetylene => Ethylene. Acetylene + Reduced ferredoxin + 2 H+ + ATP + H2O <=> Ethylene + Oxidized ferredoxin + ADP + Orthophosphate (R05496, EC 1.18.6.1). Catalysed by nitrogenase iron protein NifH: B2M23_15875.

This pathway is Chloroalkane and chloroalkene degradation - Eubacterium limosum.
KEGG pathway elim00625
Class: Metabolism > Xenobiotics biodegradation and metabolism
